GMP biosynthesis in Anopheles maculatus

Class: Purine metabolism. Proteins placed by automatic annotation (unreviewed entries).

Other members. Genes: AMAM015936 (A0A182SYE0)
